A KEGG organism pathway
Organism: Halarcobacter anaerophilus (Prokaryotes > Bacteria > Campylobacterota > Halarcobacter)
Projected from a reference pathway through KEGG orthologs, so not all of it need apply to this organism.

Genes:
* fliE (AANAER_2388): flagellar proximal rod protein FliE [K02408]
* fliF (AANAER_2404): flagellar inner membrane MS-ring protein FliF [K02409]
* fliG (AANAER_2403): flagellar motor switch C-ring protein FliG [K02410]
* fliH (AANAER_2402): flagellar export apparatus, cytoplasmic ATPase complex, FliH component [K02411]
* fliI (AANAER_2382): flagellar export apparatus, cytoplasmic ATPase complex, FliI component [K02412; EC 7.4.2.8]
* fliL (AANAER_2673): flagellar motor-associated protein FliL [K02415]
* fliM (AANAER_2679): flagellar motor switch C-ring protein FliM [K02416]
* fliY (AANAER_2397): flagellar motor switch C-ring protein FliY [K02417]
* fliN (AANAER_2401): flagellar motor switch C-ring protein FliN [K02417]
* fliP (AANAER_1758): flagellar export apparatus, transmembrane gate complex, FliP component [K02419]
* fliQ (AANAER_2676): flagellar export apparatus, transmembrane gate complex, FliQ component [K02420]
* fliR (AANAER_2385): flagellar export apparatus, transmembrane gate complex, FliR component [K02421]
* flhA (AANAER_2381): flagellar export apparatus, transmembrane gate complex, FlhA component [K02400]
* flhB (AANAER_2384): flagellar export apparatus, transmembrane gate complex, FlhB component [K02401]
* flgB (AANAER_2405): flagellar proximal rod protein FlgB [K02387]
* flgC (AANAER_2387): flagellar proximal rod protein FlgC [K02388]
* AANAER_1589: flagellar hook assembly protein FlgD [K02389]
* flgE2 (AANAER_0334): flagellar hook protein, epsilonproteobacterial variant [K02390]
* AANAER_1588: flagellar hook protein, epsilonproteobacterial variant [K02390]
* flgG (AANAER_2406): flagellar distal rod protein FlgG [K02391]
* flgF (AANAER_2409): flagellar distal rod protein FlgF [K02392]
* flgH (AANAER_2671): flagellar outer membrane L-ring protein FlgH [K02393]
* flgI (AANAER_2678): flagellar peptidoglycan-localized P-ring protein FlgI [K02394]
* AANAER_2394: putative flagellar rod assembly protein FlgJ [K02395]
* AANAER_1586: proximal flagellar hook-filament junction protein FlgK [K02396]
* AANAER_1587: distal flagellar hook-filament junction protein FlgL [K02397]
* AANAER_0633: putative flagellin [K02406]
* AANAER_1716: putative flagellar protein [K02406]
* flaA (AANAER_2779): flagellin [K02406]
* flaB (AANAER_2780): flagellin [K02406]
* AANAER_1585: flagellar filament cap protein FliD [K02407]
* fliS (AANAER_2670): flagellar chaperone FliS [K02422]
* motAII (AANAER_2396): flagellar motor stator protein [K02556]
* motBII (AANAER_2395): flagellar motor stator protein [K02557]
* rpoD (AANAER_1160): RNA polymerase sigma70 factor [K03086]
* rpoN (AANAER_0087): RNA polymerase sigma54 factor [K03092]

Name of this pathway: Flagellar assembly - Halarcobacter anaerophilus
KEGG pathway aana02040
Class: Cellular Processes > Cell motility
